# Cell wall organisation > sporopollenin > biosynthesis > long-chain fatty acid hydroxylase

Organism: Oryza alta
Source: MapMan bin assignment (PLAZA 5.0)

Genes assigned to this bin (1):
- GWHGAZTO022316

Identifier: 21.8.1.8
Parent bin: Cell wall organisation > sporopollenin > biosynthesis
